Vitamins and Cofactor Biosynthesis in Azonexus hydrophilus DSM 23864
Subsystem of EMBL GEMs Azonexus hydrophilus DSM 23864, a genome-scale metabolic model of Azonexus hydrophilus DSM 23864. It holds 6 reactions and 4 genes.
The model file names no subsystems; reactions are grouped by the subsystem or pathway that their identifiers have in BiGG, VMH, KEGG or MetaCyc, so a group may be only a fragment of its pathway.

1. Acyl Carrier Protein Synthase (ACPS), EC 3.6.1.-
   CoA + H2O → 2 H+ + Pantetheine 4'-phosphate + Adenosine 3',5'-bisphosphate  (cytosol)
   Genes: WP_043421682.1

2. Hydroxymethylpyrimidine kinase (CTP) (HMPK2)
   4-Amino-5-hydroxymethyl-2-methylpyrimidine + CTP → 4-Amino-2-methyl-5-phosphomethylpyrimidine + CDP + H+  (cytosol)
   Genes: WP_028993649.1

3. Hydroxymethylpyrimidine kinase (UTP) (HMPK3)
   4-Amino-5-hydroxymethyl-2-methylpyrimidine + UTP → 4-Amino-2-methyl-5-phosphomethylpyrimidine + H+ + UDP  (cytosol)
   Genes: WP_028993649.1

4. Hydroxymethylpyrimidine kinase (GTP) (HMPK4)
   4-Amino-5-hydroxymethyl-2-methylpyrimidine + GTP → 4-Amino-2-methyl-5-phosphomethylpyrimidine + GDP + H+  (cytosol)
   Genes: WP_028993649.1

5. 2C-methyl-D-erythritol 2,4 cyclodiphosphate dehydratase (MECDPDH4)
   2-C-methyl-D-erythritol 2,4-cyclodiphosphate + H+ + Ferredoxin (reduced form 4:2) → 1-hydroxy-2-methyl-2-(E)-butenyl 4-diphosphate + H2O + Ferredoxin (oxidized form 4:2)  (cytosol)
   Genes: WP_028995947.1

6. Phosphopantothenate-cysteine ligase (PPNCL), EC 6.3.2.5
   D-4'-Phosphopantothenate + CTP + L-Cysteine → N-((R)-4-Phosphopantothenoyl)-L-cysteine + CDP + H+ + Phosphate  (cytosol)
   Genes: WP_043420949.1

Genes: WP_043421682.1, WP_028993649.1, WP_028995947.1, WP_043420949.1